Organism: Aquabacterium commune. Proteins placed by automatic annotation (unreviewed entries).

Member: glycerol-3-phosphate dehydrogenase [NAD(P)(+)] (EC 1.1.1.94); glycerol-3-phosphate dehydrogenase (NAD(+)) (EC 1.1.1.8). Genes: gpsA (EV672_1159, A0A4V6PVA8)
  sn-glycerol 3-phosphate + NAD(+) = dihydroxyacetone phosphate + NADH + H(+) [RHEA:11092]
  sn-glycerol 3-phosphate + NADP(+) = dihydroxyacetone phosphate + NADPH + H(+) [RHEA:11096]

Pathway: glycerophospholipid metabolism (membrane lipid metabolism) in Aquabacterium commune.
